Pyruvate fermentation in Vibrio proteolyticus NBRC 13287

Class: Fermentation. Proteins placed by automatic annotation (unreviewed entries).

Sub-pathway: formate from pyruvate
Step 1 of 1: formate C-acetyltransferase (EC 2.3.1.54). Genes: pflB (VPR01S_03_00490, U2ZXI3)
  formate + acetyl-CoA = pyruvate + CoA [RHEA:11844]
